AGORA2 Neisseria shayeganii 871: Fatty acid oxidation
Organism: Neisseria shayeganii 871
8 reactions and 6 genes.
Reactions are grouped by the subsystem they have in other AGORA2 strains.

reaction | equation | compartment | EC | gene rule | PMID
ACACT2r: acetyl-CoA C-acyltransferase (butanoyl-CoA) (r) | Acetyl-CoA + Butanoyl-CoA ⇌ 3-Oxohexanoyl-CoA + Coenzyme A | cytoplasm | 2.3.1.16 | HMPREF9371_RS01635 or HMPREF9371_RS09805 or HMPREF9371_RS09805 or HMPREF9371_RS01635 | -
ACACT3r: acetyl-CoA C-acyltransferase (hexanoyl-CoA) (r) | Acetyl-CoA + Hexanoyl-CoA (n-C6:0CoA) ⇌ 3-Oxooctanoyl-CoA + Coenzyme A | cytoplasm | 2.3.1.16 | HMPREF9371_RS01635 or HMPREF9371_RS09805 | -
ACACT4r: acetyl-CoA C-acyltransferase (octanoyl-CoA) (r) | Acetyl-CoA + Octanoyl-CoA (n-C8:0CoA) ⇌ 3-Oxodecanoyl-CoA + Coenzyme A | cytoplasm | 2.3.1.16 | HMPREF9371_RS09805 or HMPREF9371_RS01635 | -
ACACT5r: acetyl-CoA C-acyltransferase (decanoyl-CoA) (r) | Acetyl-CoA + Decanoyl-CoA (n-C10:0CoA) ⇌ 3-Oxododecanoyl-CoA + Coenzyme A | cytoplasm | 2.3.1.16 | HMPREF9371_RS09805 or HMPREF9371_RS01635 | -
ACACT6r: acetyl-CoA C-acyltransferase (dodecanoyl-CoA) (r) | Acetyl-CoA + Dodecanoyl-CoA (n-C12:0CoA) ⇌ 3-Oxotetradecanoyl-CoA + Coenzyme A | cytoplasm | 2.3.1.16 | HMPREF9371_RS01635 or HMPREF9371_RS09805 | -
ACACT7r: acetyl-CoA C-acyltransferase (tetradecanoyl-CoA) (r) | Acetyl-CoA + Tetradecanoyl-CoA (n-C14:0CoA) ⇌ 3-oxopalmitoyl-CoA(4-) + Coenzyme A | cytoplasm | 2.3.1.16 | HMPREF9371_RS09805 or HMPREF9371_RS01635 | -
ACOATA: Acetyl Coenzyme A Acp Transacylase | acyl carrier protein + Acetyl-CoA ⇌ Acetyl-ACP + Coenzyme A | cytoplasm | 2.3.1.38 | (HMPREF9371_RS05165 or HMPREF9371_RS10305) and HMPREF9371_RS09680 | -
MCOATA: Malonyl Coenzyme A-Acp Transacylase | acyl carrier protein + Malonyl-CoA ⇌ Coenzyme A + Malonyl-[acyl-carrier protein] | cytoplasm | 2.3.1.85 | HMPREF9371_RS04235 | -

Genes: HMPREF9371_RS01635, HMPREF9371_RS09805, HMPREF9371_RS05165, HMPREF9371_RS10305, HMPREF9371_RS09680, HMPREF9371_RS04235